EMBL GEMs Desulfoluna spongiiphila AA1: Transport, Outer Membrane Porin
Organism: Desulfoluna spongiiphila AA1
78 reactions and 2 genes.
The model file names no subsystems; reactions are grouped by the subsystem or pathway that their identifiers have in BiGG, VMH, KEGG or MetaCyc, so a group may be only a fragment of its pathway.

reaction | equation | compartment | EC | gene rule | PMID
23DAPPAtex: 2,3-diaminopropionate transport via diffusion | 2,3-diaminopropionate [extracellular space] ⇌ 2,3-diaminopropionate [periplasm] | several | - | - | -
4HBAtex: 4-hydroxy-benzyl alcohol transport via diffusion (extracellular to periplasm) | 4-Hydroxy-benzyl alcohol [extracellular space] ⇌ 4-Hydroxy-benzyl alcohol [periplasm] | several | - | WP_092207923.1 or WP_092211382.1 | -
ACACtex: Acetoacetate transport via diffusion (extracellular to periplasm) | Acetoacetate [extracellular space] ⇌ Acetoacetate [periplasm] | several | - | - | -
ACtex: Acetate transport via diffusion (extracellular to periplasm) | Acetate [extracellular space] ⇌ Acetate [periplasm] | several | - | WP_092207923.1 or WP_092211382.1 | -
ADEtex: Adenine transport via diffusion (extracellular to periplasm) | Adenine [extracellular space] ⇌ Adenine [periplasm] | several | - | - | -
ALAtex: L-alanine transport via diffusion (extracellular to periplasm) | L-Alanine [extracellular space] ⇌ L-Alanine [periplasm] | several | - | - | -
ANHGMtex: GlcNAc-anhMurNAc transport via diffusion (extracellular to periplasm) | N-Acetyl-D-glucosamine(anhydrous)N-Acetylmuramic acid [extracellular space] ⇌ N-Acetyl-D-glucosamine(anhydrous)N-Acetylmuramic acid [periplasm] | several | - | - | -
ASNtex: L-asparagine transport via diffusion (extracellular to periplasm) | L-Asparagine [extracellular space] ⇌ L-Asparagine [periplasm] | several | - | - | -
ASO3tex: Arsenite transport via diffusion (extracellular to periplasm) | Arsenite [extracellular space] ⇌ Arsenite [periplasm] | several | - | - | -
BUTSO3tex: Butanesulfonate transport via diffusion (extracellular to periplasm) | Butanesulfonate [extracellular space] ⇌ Butanesulfonate [periplasm] | several | - | WP_092207923.1 or WP_092211382.1 | -
BUTtex: Butyrate transport via diffusion (extracellular to periplasm) | Butyrate (n-C4:0) [extracellular space] ⇌ Butyrate (n-C4:0) [periplasm] | several | - | WP_092207923.1 or WP_092211382.1 | -
CA2tex: Calcium (Ca+2) transport via diffusion (extracellular to periplasm) | Calcium [extracellular space] ⇌ Calcium [periplasm] | several | 3.6.3.8 | WP_092207923.1 or WP_092211382.1 | -
CD2tex: Cadmium (Cd+2) transport via diffusion (extracellular to periplasm) | Cadmium [extracellular space] ⇌ Cadmium [periplasm] | several | - | WP_092207923.1 or WP_092211382.1 | -
CGLYtex: L-Cysteinylglycine transport via diffusion (extracellular to periplasm) | Cys-Gly [extracellular space] ⇌ Cys-Gly [periplasm] | several | - | - | -
CHLtex: Choline transport via diffusion (extracellular to periplasm) | Choline [extracellular space] ⇌ Choline [periplasm] | several | - | - | -
CLtex: Chloride (Cl-1) transport via diffusion (extracellular to periplasm) | Chloride [extracellular space] ⇌ Chloride [periplasm] | several | - | WP_092207923.1 or WP_092211382.1 | -
CO2tex: CO2 transport via diffusion (extracellular to periplasm) | CO2 [extracellular space] ⇌ CO2 [periplasm] | several | - | WP_092207923.1 or WP_092211382.1 | -
COBALT2tex: Cobalt (Co+2) transport via diffusion (extracellular to periplasm) | Co2+ [extracellular space] ⇌ Co2+ [periplasm] | several | - | WP_092207923.1 or WP_092211382.1 | -
CSNtex: Cytosine transport via diffusion (extracellular to periplasm) | Cytosine [extracellular space] ⇌ Cytosine [periplasm] | several | - | - | -
CU2tex: Copper (Cu+2) transport via diffusion (extracellular to periplasm) | Cu2+ [extracellular space] ⇌ Cu2+ [periplasm] | several | - | WP_092207923.1 or WP_092211382.1 | -
DALAtex: D-Alanine transport via diffusion (extracellular to periplasm) | D-Alanine [extracellular space] ⇌ D-Alanine [periplasm] | several | - | - | -
DCAtex: Decanoate transport via diffusion (extracellular to periplasm) | Decanoate (n-C10:0) [extracellular space] ⇌ Decanoate (n-C10:0) [periplasm] | several | - | - | -
ETHSO3tex: Ethanesulfonate transport via diffusion (extracellular to periplasm) | Ethanesulfonate [extracellular space] ⇌ Ethanesulfonate [periplasm] | several | - | WP_092207923.1 or WP_092211382.1 | -
ETOHtex: Ethanol transport via diffusion (extracellular to periplasm) | Ethanol [extracellular space] ⇌ Ethanol [periplasm] | several | - | WP_092207923.1 or WP_092211382.1 | -
FE2tex: Iron (II) transport via diffusion (extracellular to periplasm) | Fe2+ [extracellular space] ⇌ Fe2+ [periplasm] | several | - | WP_092207923.1 or WP_092211382.1 | -
FE3tex: Iron (III) transport via diffusion (extracellular to periplasm) | Fe3+ [extracellular space] ⇌ Fe3+ [periplasm] | several | - | WP_092207923.1 or WP_092211382.1 | -
FORtex: Formate transport via diffusion (extracellular to periplasm) | Formate [extracellular space] ⇌ Formate [periplasm] | several | - | WP_092207923.1 or WP_092211382.1 | -
G3PCtex: Glycero-3-phosphocholine transport via diffusion (extracellular to periplasm) | Sn-Glycero-3-phosphocholine [extracellular space] ⇌ Sn-Glycero-3-phosphocholine [periplasm] | several | - | - | -
G3PItex: Glycero-3-phospho-1-inositol transport via diffusion (extracellular to periplasm) | Sn-Glycero-3-phospho-1-inositol [extracellular space] ⇌ Sn-Glycero-3-phospho-1-inositol [periplasm] | several | - | - | -
G3PStex: Glycerophosphserine transport via diffusion (extracellular to periplasm) | Glycerophosphoserine [extracellular space] ⇌ Glycerophosphoserine [periplasm] | several | - | - | -
GLCURtex: D-glucuronat transport via diffusion (extracellular to periplasm) | D-Glucuronate [extracellular space] ⇌ D-Glucuronate [periplasm] | several | - | WP_092207923.1 or WP_092211382.1 | -
GLNtex: L-glutamine transport via diffusion (extracellular to periplasm) | L-Glutamine [extracellular space] ⇌ L-Glutamine [periplasm] | several | - | - | -
GLYBtex: Glycine betaine transport via diffusion (extracellular to periplasm) | Glycine betaine [extracellular space] ⇌ Glycine betaine [periplasm] | several | - | - | -
GLYCtex: Glycerol transport via diffusion (extracellular to periplasm) | Glycerol [extracellular space] ⇌ Glycerol [periplasm] | several | - | WP_092207923.1 or WP_092211382.1 | -
GLYtex: Glycine transport via diffusion (extracellular to periplasm) | Glycine [extracellular space] ⇌ Glycine [periplasm] | several | - | - | -
H2Otex: H2O transport via diffusion (extracellular to periplasm) | H2O [extracellular space] ⇌ H2O [periplasm] | several | - | WP_092207923.1 or WP_092211382.1 (can also be spontaneous) | -
H2Stex: H2s transport via diffusion (extracellular to periplasm) | Hydrogen sulfide [extracellular space] ⇌ Hydrogen sulfide [periplasm] | several | - | - | -
H2tex: Hydrogen transport via diffusion (extracellular to periplasm) | H2 [extracellular space] ⇌ H2 [periplasm] | several | - | WP_092207923.1 or WP_092211382.1 | -
HCINNMtex: 3-hydroxycinnamic acid transport via diffusion (extracellular to periplasm) | 3-hydroxycinnamic acid [extracellular space] ⇌ 3-hydroxycinnamic acid [periplasm] | several | - | - | -
HIStex: L-histidine transport via diffusion (extracellular to periplasm) | L-Histidine [extracellular space] ⇌ L-Histidine [periplasm] | several | - | - | -
Htex: Proton transport via diffusion (extracellular to periplasm) | H+ [extracellular space] ⇌ H+ [periplasm] | several | - | WP_092207923.1 or WP_092211382.1 | -
HYXNtex: Hypoxanthine transport via diffusion (extracellular to periplasm) | Hypoxanthine [extracellular space] ⇌ Hypoxanthine [periplasm] | several | - | WP_092207923.1 or WP_092211382.1 | -
ILEtex: L-isoleucine transport via diffusion (extracellular to periplasm) | L-Isoleucine [extracellular space] ⇌ L-Isoleucine [periplasm] | several | - | WP_092207923.1 or WP_092211382.1 | -
ISETACtex: Isethionate transport via diffusion (extracellular to periplasm) | Isethionic acid [extracellular space] ⇌ Isethionic acid [periplasm] | several | - | WP_092207923.1 or WP_092211382.1 | -
Ktex: Potassium transport via diffusion (extracellular to periplasm) | Potassium [extracellular space] ⇌ Potassium [periplasm] | several | - | WP_092207923.1 or WP_092211382.1 | -
LEUtex: L-leucine transport via diffusion (extracellular to periplasm) | L-Leucine [extracellular space] ⇌ L-Leucine [periplasm] | several | - | WP_092207923.1 or WP_092211382.1 | -
LYStex: L-lysine transport via diffusion (extracellular to periplasm) | L-Lysine [extracellular space] ⇌ L-Lysine [periplasm] | several | - | WP_092207923.1 or WP_092211382.1 | -
MEOHtex: Methanol transport via diffusion (extracellular to periplasm) | Methanol [extracellular space] ⇌ Methanol [periplasm] | several | - | WP_092207923.1 or WP_092211382.1 | -
METtex: L-methionine transport via diffusion (extracellular to periplasm) | L-Methionine [extracellular space] ⇌ L-Methionine [periplasm] | several | - | - | -
MG2tex: Magnesium (Mg+2) transport via diffusion (extracellular to periplasm) | Magnesium [extracellular space] ⇌ Magnesium [periplasm] | several | - | WP_092207923.1 or WP_092211382.1 | -
MNtex: Manganese (Mn+2) transport via diffusion (extracellular to periplasm) | Mn2+ [extracellular space] ⇌ Mn2+ [periplasm] | several | - | WP_092207923.1 or WP_092211382.1 | -
MOBDtex: Molybdate transport via diffusion (extracellular to periplasm) | Molybdate [extracellular space] ⇌ Molybdate [periplasm] | several | - | WP_092207923.1 or WP_092211382.1 | -
MSO3tex: Methanesulfonate transport via diffusion (extracellular to periplasm) | Methanesulfonate [extracellular space] ⇌ Methanesulfonate [periplasm] | several | - | WP_092207923.1 or WP_092211382.1 | -
NAtex: Sodium transport via diffusion (extracellular to periplasm) | Sodium [extracellular space] ⇌ Sodium [periplasm] | several | - | WP_092207923.1 or WP_092211382.1 | -
NH4tex: Ammonia transport via diffusion (extracellular to periplasm) | Ammonium [extracellular space] ⇌ Ammonium [periplasm] | several | - | WP_092207923.1 or WP_092211382.1 (can also be spontaneous) | -
NI2tex: Nickel transport via diffusion (extracellular to periplasm) | Nickel [extracellular space] ⇌ Nickel [periplasm] | several | - | WP_092207923.1 or WP_092211382.1 | -
NO2tex: Nitrite transport via diffusion (extracellular to periplasm) | Nitrite [extracellular space] ⇌ Nitrite [periplasm] | several | - | WP_092207923.1 or WP_092211382.1 | -
NO3tex: Nitrate transport via diffusion (extracellular to periplasm) | Nitrate [extracellular space] ⇌ Nitrate [periplasm] | several | - | WP_092207923.1 or WP_092211382.1 | -
OCTAtex: Octanoate transport via diffusion (extracellular to periplasm) | Octanoate (n-C8:0) [extracellular space] ⇌ Octanoate (n-C8:0) [periplasm] | several | - | - | -
PItex: Phosphate transport via diffusion (extracellular to periplasm) | Phosphate [extracellular space] ⇌ Phosphate [periplasm] | several | - | WP_092207923.1 or WP_092211382.1 | -
PNTOtex: Pantothenate transport via diffusion (extracellular to periplasm) | (R)-Pantothenate [extracellular space] ⇌ (R)-Pantothenate [periplasm] | several | - | - | -
PPAtex: Propionate transport via diffusion | Propionate (n-C3:0) [extracellular space] ⇌ Propionate (n-C3:0) [periplasm] | several | - | WP_092207923.1 or WP_092211382.1 | -
PPPNtex: 3-phenylpropionate transport via diffusion (extracellular to periplasm) | Phenylpropanoate [extracellular space] ⇌ Phenylpropanoate [periplasm] | several | - | - | -
PROGLYtex: L-Prolinylglycine transport via diffusion (extracellular to periplasm) | L-Prolinylglycine [extracellular space] ⇌ L-Prolinylglycine [periplasm] | several | - | - | -
PROtex: L-proline transport via diffusion (extracellular to periplasm) | L-Proline [extracellular space] ⇌ L-Proline [periplasm] | several | - | - | -
PTRCtex: Putrescine transport via diffusion (extracellular to periplasm) | Putrescine [extracellular space] ⇌ Putrescine [periplasm] | several | - | - | -
PYRtex: Pyruvate transport via diffusion (extracellular to periplasm) | Pyruvate [extracellular space] ⇌ Pyruvate [periplasm] | several | - | WP_092207923.1 or WP_092211382.1 | -
RIBtex: Ribose transport via diffusion (extracellular to periplasm) | D-Ribose [extracellular space] ⇌ D-Ribose [periplasm] | several | - | - | -
SERtex: L-serine transport via diffusion (extracellular to periplasm) | L-Serine [extracellular space] ⇌ L-Serine [periplasm] | several | - | - | -
SO3tex: Sulfite transport via diffusion (extracellular to periplasm) | Sulfite [extracellular space] ⇌ Sulfite [periplasm] | several | - | WP_092207923.1 or WP_092211382.1 | -
SO4tex: Sulfate transport via diffusion (extracellular to periplasm) | Sulfate [extracellular space] ⇌ Sulfate [periplasm] | several | - | WP_092207923.1 or WP_092211382.1 | -
SULFACtex: Sulfoaceate transport via diffusion (extracellular to periplasm) | Sulfoacetate [extracellular space] ⇌ Sulfoacetate [periplasm] | several | - | WP_092207923.1 or WP_092211382.1 | -
TARTRDtex: D-tartrate transport via diffusion (extracellular to periplasm) | D-tartrate [extracellular space] ⇌ D-tartrate [periplasm] | several | - | - | -
TETtex: Tetrathionate transport via diffusion extracellular to periplasm | Tetrathionate [extracellular space] ⇌ Tetrathionate [periplasm] | several | - | - | -
TSULtex: Thiosulfate transport via diffusion (extracellular to periplasm) | Thiosulfate [extracellular space] ⇌ Thiosulfate [periplasm] | several | - | WP_092207923.1 or WP_092211382.1 | -
VALtex: L-valine transport via diffusion (extracellular to periplasm) | L-Valine [extracellular space] ⇌ L-Valine [periplasm] | several | - | WP_092207923.1 or WP_092211382.1 | -
XYLUtex: L-xylulose transport via diffusion (extracellular to periplasm) | L-Xylulose [extracellular space] ⇌ L-Xylulose [periplasm] | several | - | - | -
Zn2tex: Zinc (Zn+2) transport via diffusion (extracellular to periplasm) | Zinc [extracellular space] ⇌ Zinc [periplasm] | several | - | WP_092207923.1 or WP_092211382.1 | -